Clusters of the STRING functional association network
Organism: Corchorus capsularis
Each line gives the genes, then the name.

CCACVL1_30318, CCACVL1_25868, CCACVL1_24506, CCACVL1_15199, CCACVL1_00603 -> 14-3-3 protein, and Cofactor assembly of complex C subunit B, CCB2/CCB4
CCACVL1_27901, CCACVL1_19563, CCACVL1_18356, CCACVL1_18083, CCACVL1_01490 -> Receptor-like cytosolic serine/threonine-protein kinase RBK1/2/STUNTED, and Response to cycloheximide
CCACVL1_27093, CCACVL1_14119, CCACVL1_13095, CCACVL1_11105, CCACVL1_05297 -> Mixed, incl. Regulation of chlorophyll biosynthetic process, and LEAF RUST 10 DISEASE-RESISTANCE LOCUS RECEPTOR-LIKE PROTEIN KINASE-like 1.1/1.2/1.3/1.4/1.5
CCACVL1_10866, CCACVL1_08192, CCACVL1_06785, CCACVL1_04485, CCACVL1_01302 -> Mitochondrial small ribosomal subunit, and Ribosomal_S15
CCACVL1_30994, CCACVL1_30964, CCACVL1_30877, CCACVL1_29825, CCACVL1_29303, CCACVL1_28926, CCACVL1_28349, CCACVL1_27860, CCACVL1_27088, CCACVL1_27026, CCACVL1_26314, CCACVL1_26283, CCACVL1_25627, CCACVL1_25098, CCACVL1_24663, CCACVL1_23450, CCACVL1_23144, CCACVL1_23091, CCACVL1_22531, CCACVL1_21866, CCACVL1_20919, CCACVL1_20880, CCACVL1_20674, CCACVL1_19750, CCACVL1_19706, CCACVL1_18702, CCACVL1_18691, CCACVL1_18636, CCACVL1_18540, CCACVL1_18539, CCACVL1_18423, CCACVL1_17501, CCACVL1_16966, CCACVL1_16921, CCACVL1_16888, CCACVL1_15110, CCACVL1_14909, CCACVL1_14619, CCACVL1_13462, CCACVL1_13457, CCACVL1_12037, CCACVL1_11810, CCACVL1_10066, CCACVL1_09919, CCACVL1_09918, CCACVL1_09912, CCACVL1_08399, CCACVL1_08088, CCACVL1_06946, CCACVL1_06930, CCACVL1_05979, CCACVL1_04827, CCACVL1_01617, CCACVL1_01218, CCACVL1_00490, CCACVL1_00310 -> Mixed, incl. Protein phosphatase 2C family, and Abscisic acid binding
CCACVL1_30994, CCACVL1_30964, CCACVL1_30877, CCACVL1_29825, CCACVL1_29303, CCACVL1_28926, CCACVL1_28349, CCACVL1_27088, CCACVL1_26314, CCACVL1_26283, CCACVL1_25098, CCACVL1_24663, CCACVL1_23450, CCACVL1_23144, CCACVL1_23091, CCACVL1_21866, CCACVL1_20919, CCACVL1_20880, CCACVL1_20674, CCACVL1_19750, CCACVL1_19706, CCACVL1_18702, CCACVL1_18691, CCACVL1_18636, CCACVL1_18540, CCACVL1_18539, CCACVL1_18423, CCACVL1_17501, CCACVL1_16966, CCACVL1_16921, CCACVL1_16888, CCACVL1_15110, CCACVL1_14909, CCACVL1_14619, CCACVL1_13462, CCACVL1_13457, CCACVL1_12037, CCACVL1_11810, CCACVL1_10066, CCACVL1_09919, CCACVL1_09918, CCACVL1_08399, CCACVL1_08088, CCACVL1_06946, CCACVL1_06930, CCACVL1_05979, CCACVL1_01617, CCACVL1_00490, CCACVL1_00310 -> Mixed, incl. Protein phosphatase 2C family, and Abscisic acid binding
CCACVL1_30994, CCACVL1_30964, CCACVL1_29825, CCACVL1_29303, CCACVL1_28926, CCACVL1_26314, CCACVL1_26283, CCACVL1_25098, CCACVL1_24663, CCACVL1_23450, CCACVL1_23144, CCACVL1_23091, CCACVL1_21866, CCACVL1_20919, CCACVL1_20880, CCACVL1_20674, CCACVL1_19750, CCACVL1_19706, CCACVL1_18702, CCACVL1_18691, CCACVL1_18636, CCACVL1_18540, CCACVL1_18539, CCACVL1_18423, CCACVL1_16966, CCACVL1_16921, CCACVL1_16888, CCACVL1_15110, CCACVL1_14619, CCACVL1_13462, CCACVL1_13457, CCACVL1_12037, CCACVL1_11810, CCACVL1_10066, CCACVL1_09919, CCACVL1_09918, CCACVL1_08399, CCACVL1_08088, CCACVL1_06946, CCACVL1_06930, CCACVL1_05979, CCACVL1_00490, CCACVL1_00310 -> Mixed, incl. Protein phosphatase 2C family, and Abscisic acid binding
CCACVL1_30994, CCACVL1_30964, CCACVL1_29303, CCACVL1_28926, CCACVL1_26314, CCACVL1_25098, CCACVL1_23144, CCACVL1_23091, CCACVL1_21866, CCACVL1_20919, CCACVL1_20880, CCACVL1_20674, CCACVL1_19750, CCACVL1_19706, CCACVL1_18702, CCACVL1_18691, CCACVL1_18636, CCACVL1_18540, CCACVL1_18539, CCACVL1_18423, CCACVL1_16966, CCACVL1_16921, CCACVL1_16888, CCACVL1_15110, CCACVL1_14619, CCACVL1_13462, CCACVL1_13457, CCACVL1_12037, CCACVL1_11810, CCACVL1_09919, CCACVL1_09918, CCACVL1_08399, CCACVL1_08088, CCACVL1_06930, CCACVL1_05979, CCACVL1_00490, CCACVL1_00310 -> Mixed, incl. PPM-type phosphatase, divalent cation binding, and Abscisic acid binding
CCACVL1_30994, CCACVL1_30964, CCACVL1_26314, CCACVL1_25098, CCACVL1_23091, CCACVL1_21866, CCACVL1_20919, CCACVL1_20880, CCACVL1_20674, CCACVL1_19750, CCACVL1_18702, CCACVL1_18691, CCACVL1_18636, CCACVL1_18540, CCACVL1_18539, CCACVL1_18423, CCACVL1_16966, CCACVL1_16921, CCACVL1_16888, CCACVL1_15110, CCACVL1_13462, CCACVL1_13457, CCACVL1_12037, CCACVL1_11810, CCACVL1_09919, CCACVL1_09918, CCACVL1_08399, CCACVL1_08088, CCACVL1_06930, CCACVL1_05979, CCACVL1_00490, CCACVL1_00310 -> Mixed, incl. PPM-type phosphatase, divalent cation binding, and Abscisic acid binding
CCACVL1_26314, CCACVL1_25098, CCACVL1_23091, CCACVL1_21866, CCACVL1_20919, CCACVL1_20880, CCACVL1_20674, CCACVL1_19750, CCACVL1_18702, CCACVL1_18691, CCACVL1_18636, CCACVL1_18540, CCACVL1_18539, CCACVL1_16966, CCACVL1_16921, CCACVL1_16888, CCACVL1_15110, CCACVL1_13462, CCACVL1_13457, CCACVL1_12037, CCACVL1_11810, CCACVL1_09919, CCACVL1_09918, CCACVL1_08399, CCACVL1_06930, CCACVL1_05979, CCACVL1_00490 -> PPM-type phosphatase, divalent cation binding, and Abscisic acid binding
CCACVL1_26314, CCACVL1_25098, CCACVL1_23091, CCACVL1_20919, CCACVL1_20880, CCACVL1_20674, CCACVL1_18702, CCACVL1_18691, CCACVL1_16966, CCACVL1_16921, CCACVL1_16888, CCACVL1_15110, CCACVL1_13457, CCACVL1_12037, CCACVL1_11810, CCACVL1_09919, CCACVL1_06930, CCACVL1_05979, CCACVL1_00490 -> Mixed, incl. Peptidyl-threonine dephosphorylation, and Abscisic acid binding
CCACVL1_26314, CCACVL1_25098, CCACVL1_20674, CCACVL1_18702, CCACVL1_16921, CCACVL1_15110 -> Peptidyl-threonine dephosphorylation, and Polyketide cyclase / dehydrase and lipid transport
CCACVL1_16888, CCACVL1_13457, CCACVL1_12037, CCACVL1_11810, CCACVL1_09919, CCACVL1_06930, CCACVL1_05979, CCACVL1_00490 -> Mixed, incl. PPM-type phosphatase, divalent cation binding, and Plant bZIP transcription factors
CCACVL1_21866, CCACVL1_19750, CCACVL1_18540, CCACVL1_18539, CCACVL1_13462, CCACVL1_08399 -> Polyketide cyclase / dehydrase and lipid transport, and PPM-type phosphatase, divalent cation binding
CCACVL1_27026, CCACVL1_25627, CCACVL1_22531, CCACVL1_09912, CCACVL1_04827, CCACVL1_01218 -> Peptidyl-threonine dephosphorylation, and Protein kinase domain
CCACVL1_26420, CCACVL1_23482, CCACVL1_22715, CCACVL1_19353, CCACVL1_11311, CCACVL1_10539 -> Mixed, incl. Wax synthase, and Positive regulation of long-day photoperiodism, flowering
CCACVL1_27875, CCACVL1_27874, CCACVL1_27809, CCACVL1_26271, CCACVL1_25894, CCACVL1_25268, CCACVL1_24343, CCACVL1_24222, CCACVL1_23282, CCACVL1_22925, CCACVL1_22924, CCACVL1_22923, CCACVL1_22922, CCACVL1_21810, CCACVL1_21473, CCACVL1_20833, CCACVL1_20735, CCACVL1_20316, CCACVL1_20204, CCACVL1_20205, CCACVL1_19458, CCACVL1_17922, CCACVL1_17921, CCACVL1_17953, CCACVL1_17923, CCACVL1_17705, CCACVL1_17220, CCACVL1_16854, CCACVL1_16320, CCACVL1_16258, CCACVL1_15531, CCACVL1_14877, CCACVL1_14878, CCACVL1_14533, CCACVL1_13880, CCACVL1_12591, CCACVL1_12592, CCACVL1_11396, CCACVL1_08760, CCACVL1_08431, CCACVL1_07210, CCACVL1_06291, CCACVL1_04885, CCACVL1_04945 -> Mixed, incl. Blue (type 1) copper protein, binding site, and GTPase complex
CCACVL1_27875, CCACVL1_27874, CCACVL1_27809, CCACVL1_26271, CCACVL1_25268, CCACVL1_24343, CCACVL1_24222, CCACVL1_23282, CCACVL1_22925, CCACVL1_22924, CCACVL1_22923, CCACVL1_22922, CCACVL1_21810, CCACVL1_21473, CCACVL1_20833, CCACVL1_20735, CCACVL1_20316, CCACVL1_20204, CCACVL1_20205, CCACVL1_19458, CCACVL1_17922, CCACVL1_17921, CCACVL1_17923, CCACVL1_17705, CCACVL1_17220, CCACVL1_16854, CCACVL1_16320, CCACVL1_16258, CCACVL1_14877, CCACVL1_14878, CCACVL1_14533, CCACVL1_13880, CCACVL1_12591, CCACVL1_12592, CCACVL1_08760, CCACVL1_08431, CCACVL1_07210, CCACVL1_04885, CCACVL1_04945 -> Mixed, incl. Blue (type 1) copper protein, binding site, and GTPase complex
CCACVL1_27875, CCACVL1_27874, CCACVL1_26271, CCACVL1_24343, CCACVL1_24222, CCACVL1_23282, CCACVL1_22925, CCACVL1_22924, CCACVL1_22923, CCACVL1_22922, CCACVL1_21810, CCACVL1_21473, CCACVL1_20833, CCACVL1_20735, CCACVL1_20204, CCACVL1_20205, CCACVL1_19458, CCACVL1_17923, CCACVL1_17705, CCACVL1_17220, CCACVL1_16854, CCACVL1_16258, CCACVL1_13880, CCACVL1_12591, CCACVL1_08760, CCACVL1_08431, CCACVL1_07210, CCACVL1_04945 -> Mixed, incl. GTPase complex, and Non-membrane spanning protein tyrosine kinase activity
CCACVL1_26271, CCACVL1_24343, CCACVL1_24222, CCACVL1_23282, CCACVL1_22925, CCACVL1_22924, CCACVL1_22922, CCACVL1_21810, CCACVL1_21473, CCACVL1_20833, CCACVL1_20735, CCACVL1_20204, CCACVL1_20205, CCACVL1_19458, CCACVL1_17220, CCACVL1_16854, CCACVL1_16258, CCACVL1_12591, CCACVL1_08760, CCACVL1_08431, CCACVL1_07210, CCACVL1_04945 -> Mixed, incl. GTPase complex, and Protein of unknown function DUF1517
CCACVL1_26271, CCACVL1_24343, CCACVL1_24222, CCACVL1_23282, CCACVL1_21810, CCACVL1_21473, CCACVL1_20833, CCACVL1_20735, CCACVL1_19458, CCACVL1_17220, CCACVL1_16854, CCACVL1_16258, CCACVL1_08760, CCACVL1_08431, CCACVL1_07210, CCACVL1_04945 -> Mixed, incl. GTPase complex, and G protein-coupled receptor activity
CCACVL1_26271, CCACVL1_23282, CCACVL1_21810, CCACVL1_21473, CCACVL1_20833, CCACVL1_17220, CCACVL1_16854, CCACVL1_16258, CCACVL1_08431, CCACVL1_07210, CCACVL1_04945 -> Mixed, incl. GTPase complex, and Phenotypic switching
CCACVL1_26271, CCACVL1_21473, CCACVL1_20833, CCACVL1_17220, CCACVL1_16854 -> GTPase complex, and Phenotypic switching
CCACVL1_27809, CCACVL1_25268, CCACVL1_20316, CCACVL1_17922, CCACVL1_17921, CCACVL1_14878, CCACVL1_14533 -> Mixed, incl. Mavicyanin, and SAM-dependent methyltransferase DRM
CCACVL1_25894, CCACVL1_17953, CCACVL1_15531, CCACVL1_11396, CCACVL1_06291 -> HAUS complex, and G protein-coupled receptor activity
CCACVL1_22667, CCACVL1_08498, CCACVL1_06345, CCACVL1_06315, CCACVL1_05176 -> Positive regulation of cell death, and Receptor serine/threonine kinase binding
CCACVL1_28612, CCACVL1_27861, CCACVL1_27543, CCACVL1_24750, CCACVL1_23007, CCACVL1_22430, CCACVL1_21744, CCACVL1_21548, CCACVL1_20840, CCACVL1_20455, CCACVL1_19968, CCACVL1_18107, CCACVL1_17080, CCACVL1_15972, CCACVL1_13715, CCACVL1_13558, CCACVL1_11657, CCACVL1_11273, CCACVL1_11131, CCACVL1_10453, CCACVL1_09932, CCACVL1_08292, CCACVL1_06596, CCACVL1_06527, CCACVL1_05903, CCACVL1_05626, CCACVL1_05625, CCACVL1_04323 -> Mixed, incl. WRKY transcription factor, plant, and Multicellular organism growth
CCACVL1_27543, CCACVL1_24750, CCACVL1_23007, CCACVL1_22430, CCACVL1_21744, CCACVL1_21548, CCACVL1_20455, CCACVL1_18107, CCACVL1_17080, CCACVL1_13715, CCACVL1_13558, CCACVL1_11657, CCACVL1_11273, CCACVL1_11131, CCACVL1_10453, CCACVL1_08292, CCACVL1_06527, CCACVL1_05903, CCACVL1_05626, CCACVL1_05625 -> Mixed, incl. Cellular heat acclimation, and WRKY transcription factor, plant
CCACVL1_22430, CCACVL1_21548, CCACVL1_18107, CCACVL1_13715, CCACVL1_11657, CCACVL1_11273, CCACVL1_11131, CCACVL1_10453, CCACVL1_08292, CCACVL1_06527, CCACVL1_05626, CCACVL1_05625 -> Mixed, incl. Cellular heat acclimation, and VQ motif-containing protein 8/17/18/20/21/25
CCACVL1_11657, CCACVL1_10453, CCACVL1_08292, CCACVL1_06527, CCACVL1_05625 -> VQ motif-containing protein 8/17/18/20/21/25, and WRKY transcription factor, plant
CCACVL1_23007, CCACVL1_21744, CCACVL1_20455, CCACVL1_13558, CCACVL1_05903 -> Mixed, incl. 1-aminocyclopropane-1-carboxylate synthase activity, and Nucleoside diphosphate kinase, active site
CCACVL1_27861, CCACVL1_20840, CCACVL1_19968, CCACVL1_15972, CCACVL1_09932, CCACVL1_04323 -> Mixed, incl. Response to low humidity, and External side of plasma membrane
CCACVL1_30670, CCACVL1_30612, CCACVL1_30384, CCACVL1_28990, CCACVL1_28343, CCACVL1_26615, CCACVL1_26386, CCACVL1_24389, CCACVL1_24262, CCACVL1_20715, CCACVL1_20670, CCACVL1_19699, CCACVL1_19496, CCACVL1_18448, CCACVL1_17884, CCACVL1_17675, CCACVL1_16150, CCACVL1_14547, CCACVL1_14005, CCACVL1_12865, CCACVL1_11521, CCACVL1_11163, CCACVL1_10806, CCACVL1_09540, CCACVL1_09297, CCACVL1_08730, CCACVL1_08092, CCACVL1_06244, CCACVL1_04791, CCACVL1_04702, CCACVL1_04465, CCACVL1_04466, CCACVL1_04467, CCACVL1_02591, CCACVL1_02593, CCACVL1_02521, CCACVL1_01444 -> Mixed, incl. Protein kinase, C-terminal, and Caleosin-related
CCACVL1_30612, CCACVL1_30384, CCACVL1_28990, CCACVL1_28343, CCACVL1_24389, CCACVL1_20715, CCACVL1_20670, CCACVL1_19699, CCACVL1_19496, CCACVL1_17675, CCACVL1_16150, CCACVL1_14547, CCACVL1_14005, CCACVL1_12865, CCACVL1_11521, CCACVL1_11163, CCACVL1_09540, CCACVL1_09297, CCACVL1_08730, CCACVL1_08092, CCACVL1_04791, CCACVL1_04702, CCACVL1_02591, CCACVL1_01444 -> Mixed, incl. Protein kinase, C-terminal, and Site of polarized growth
CCACVL1_30384, CCACVL1_28343, CCACVL1_20715, CCACVL1_20670, CCACVL1_19699, CCACVL1_14547, CCACVL1_14005, CCACVL1_11521, CCACVL1_08730, CCACVL1_08092, CCACVL1_02591 -> Protein kinase, C-terminal, and Signaling by Hippo
CCACVL1_30384, CCACVL1_28343, CCACVL1_20715, CCACVL1_14547, CCACVL1_11521, CCACVL1_08092 -> Mixed, incl. Protein kinase, C-terminal, and Signaling by Hippo
CCACVL1_29519, CCACVL1_27833, CCACVL1_24187, CCACVL1_23811, CCACVL1_18903, CCACVL1_14409, CCACVL1_14314, CCACVL1_11998, CCACVL1_09638, CCACVL1_08767, CCACVL1_08255 -> 7S RNA binding
CCACVL1_28990, CCACVL1_19496, CCACVL1_17675, CCACVL1_16150, CCACVL1_12865, CCACVL1_11163, CCACVL1_09540, CCACVL1_09297, CCACVL1_04791, CCACVL1_01444 -> Mixed, incl. Regulation of mitotic cytokinesis, and TBC/RABGAPs
CCACVL1_19496, CCACVL1_17675, CCACVL1_16150, CCACVL1_12865, CCACVL1_09540 -> Regulation of mitotic cytokinesis, and TBC/RABGAPs
CCACVL1_24187, CCACVL1_23811, CCACVL1_18903, CCACVL1_14409, CCACVL1_08255 -> 7S RNA binding
